Valine, leucine, and isoleucine metabolism in Nocardia brasiliensis ATCC 700358 HUJEG 1
Subsystem of EMBL GEMs Nocardia brasiliensis ATCC 700358 HUJEG 1, a genome-scale metabolic model of Nocardia brasiliensis ATCC 700358 HUJEG 1. It holds 17 reactions and 21 genes.
The model file names no subsystems; reactions are grouped by the subsystem or pathway that their identifiers have in BiGG, VMH, KEGG or MetaCyc, so a group may be only a fragment of its pathway.

1. 3-hydroxyisobutyryl-CoA hydrolase (3HBCOAHL), EC 3.1.2.4
   H2O + (S)-3-Hydroxyisobutyryl-CoA -> CoA + H+ + 3-Hydroxy-2-methylpropanoate  (cytosol)

2. 3-hydroxyisobutyrate dehydrogenase (HIBDkt), EC 1.1.1.35
   NAD+ + 3-Hydroxy-2-methylpropanoate -> H+ + NADH + (S)-Methylmalonate semialdehyde  (cytosol)
   Genes: WP_014982040.1

3. Acetolactate synthase (ACLS), EC 2.2.1.6
   H+ + 2 Pyruvate -> (S)-2-Acetolactate + CO2  (cytosol)
   Genes: WP_014983671.1 or WP_014984249.1 or (WP_014987182.1 and WP_014987183.1)

4. Acyl CoA dehydrogenase  isobutyryl CoA (ACOADH2), EC 1.3.99.2
   O2 + 2 Isobutyryl-CoA -> 2 H2O + 2 2-Methylprop-2-enoyl-CoA  (cytosol)
   Genes: WP_014984086.1 or WP_014988391.1

5. Dihydroxy-acid dehydratase (2,3-dihydroxy-3-methylbutanoate) (DHAD1), EC 4.2.1.9
   (R)-2,3-Dihydroxy-3-methylbutanoate -> 3-Methyl-2-oxobutanoate + H2O  (cytosol)
   Genes: WP_014983704.1 or WP_014987185.1 or WP_014987988.1

6. 2-isopropylmalate synthase (IPPS), EC 2.3.3.13
   3-Methyl-2-oxobutanoate + Acetyl-CoA + H2O -> 3-Carboxy-3-hydroxy-4-methylpentanoate + CoA + H+  (cytosol)
   Genes: WP_014981135.1 or WP_014982971.1

7. 2-isopropylmalate hydratase (IPPMIb), EC 4.2.1.33
   2-Isopropylmaleate + H2O <-> 3-Carboxy-3-hydroxy-4-methylpentanoate  (cytosol)
   Genes: leuD and WP_014987141.1

8. Valine transaminase (VALTA), EC 2.6.1.6
   2-Oxoglutarate + L-Valine <-> 3-Methyl-2-oxobutanoate + L-Glutamate  (cytosol)
   Genes: WP_014983084.1

9. Isoleucine transaminase (ILETA), EC 2.6.1.42
   2-Oxoglutarate + L-Isoleucine <-> (S)-3-Methyl-2-oxopentanoate + L-Glutamate  (cytosol)
   Genes: WP_014983084.1

10. Leucine transaminase (LEUTA), EC 2.6.1.67
   2-Oxoglutarate + L-Leucine <-> 4-Methyl-2-oxopentanoate + L-Glutamate  (cytosol)
   Genes: WP_014983084.1

11. 3-isopropylmalate dehydrogenase (IPMD), EC 1.1.1.85
   3-Carboxy-2-hydroxy-4-methylpentanoate + NAD+ -> 3-Carboxy-4-methyl-2-oxopentanoate + H+ + NADH  (cytosol)
   Genes: WP_014987150.1

12. 2-Oxo-4-methyl-3-carboxypentanoate decarboxylation (OMCDC), EC 1.1.1.85
   3-Carboxy-4-methyl-2-oxopentanoate + H+ -> 4-Methyl-2-oxopentanoate + CO2  (cytosol)
   Genes: none (spontaneous)

13. 3-isopropylmalate dehydratase (IPPMIa), EC 4.2.1.33
   3-Carboxy-2-hydroxy-4-methylpentanoate <-> 2-Isopropylmaleate + H2O  (cytosol)
   Genes: leuD and WP_014987141.1

14. L-threonine deaminase (THRD_L), EC 4.3.1.19
   L-Threonine -> 2-Oxobutanoate + Ammonium  (cytosol)
   Genes: WP_014983214.1 or WP_014983534.1 or WP_014985534.1 or WP_041563547.1

15. 2-aceto-2-hydroxybutanoate synthase (ACHBS), EC 2.2.1.6
   2-Oxobutanoate + H+ + Pyruvate -> (S)-2-Aceto-2-hydroxybutanoate + CO2  (cytosol)

16. Ketol-acid reductoisomerase (2-Acetolactate) (KARA2), EC 1.1.1.86
   (S)-2-Aceto-2-hydroxybutanoate + H+ + NADPH <-> (R)-2,3-Dihydroxy-3-methylpentanoate + NADP+  (cytosol)
   Genes: WP_014987181.1

17. Dihydroxy-acid dehydratase (2,3-dihydroxy-3-methylpentanoate) (DHAD2), EC 4.2.1.9
   (R)-2,3-Dihydroxy-3-methylpentanoate -> (S)-3-Methyl-2-oxopentanoate + H2O  (cytosol)
   Genes: WP_014987185.1 or WP_014987988.1

Genes: WP_014983671.1, WP_014984249.1, WP_014987182.1, WP_014987183.1, WP_014984086.1, WP_014988391.1, WP_014983704.1, WP_014987185.1, WP_014987988.1, WP_014982040.1, WP_014983084.1, WP_014987150.1, leuD, WP_014987141.1, WP_014981135.1, WP_014982971.1, WP_014987181.1, WP_014983214.1, WP_014983534.1, WP_014985534.1, WP_041563547.1